Organism: Thermodesulfovibrio yellowstonii DSM 11347. Proteins placed by automatic annotation (unreviewed entries).

Sub-pathway: fumarate from succinate (eukaryal route)
Step 1 of 1: succinate dehydrogenase (EC 1.3.5.1). Genes: sdhA (THEYE_A0770, B5YK47)
  a quinone + succinate = fumarate + a quinol [RHEA:40523]

Sub-pathway: isocitrate from oxaloacetate
Step 2 of 2: aconitate hydratase (EC 4.2.1.3). Genes: THEYE_A1132 (B5YL41)
  citrate = D-threo-isocitrate [RHEA:10336]

Not placed at a step:
Other members. Genes: THEYE_A0773 (B5YK50)

Pathway: tricarboxylic acid cycle (carbohydrate metabolism) in Thermodesulfovibrio yellowstonii DSM 11347.
